One subsystem of Corynebacterium-Pseudopelargi (paromita98/RECONSTRUCTION-OF-GENOME-SCALE-METABOLIC-MODEL), a genome-scale metabolic model of Corynebacterium pseudopelargi: 21 reactions.

1. butanoyl-CoA:acetyl-CoA C-butanoyltransferase, EC 2.3.1.16, 2.3.1.9
   Acetyl-CoA + Butyryl-CoA <=> CoA + 3-Oxohexanoyl-CoA  (cytosol)
   KEGG R01177; MetaNetX MNXR95196

2. (S)-Hydroxyhexanoyl-CoA:NAD+ oxidoreductase, EC 1.1.1.35
   NAD + (S)-Hydroxyhexanoyl-CoA <=> H+ + NADH + 3-Oxohexanoyl-CoA  (cytosol)
   KEGG R04748; MetaNetX MNXR100543

3. (S)-3-Hydroxybutanoyl-CoA:NAD+ oxidoreductase, EC 1.1.1.35
   NAD + (S)-3-Hydroxybutyryl-CoA <=> H+ + NADH + Acetoacetyl-CoA  (cytosol)
   KEGG R01975; MetaNetX MNXR100541

4. 3-Hydroxypropionyl-CoA hydro-lyase, EC 4.2.1.116
   3-Hydroxypropanoyl-CoA <=> H2O + Acrylyl-CoA  (cytosol)
   KEGG R03045; MetaNetX MNXR100691

5. (S)-3-Hydroxyhexadecanoyl-CoA:NAD+ oxidoreductase, EC 1.1.1.35
   NAD + (S)-3-Hydroxyhexadecanoyl-CoA <=> H+ + NADH + 3-Oxopalmitoyl-CoA  (cytosol)
   KEGG R04737; MetaNetX MNXR100548

6. (S)-3-Hydroxydodecanoyl-CoA:NAD+ oxidoreductase, EC 1.1.1.35
   NAD + (S)-3-Hydroxydodecanoyl-CoA <=> H+ + NADH + 3-Oxododecanoyl-CoA  (cytosol)
   KEGG R04741; MetaNetX MNXR100546

7. (S)-Hydroxydecanoyl-CoA:NAD+ oxidoreductase, EC 1.1.1.35
   NAD + (S)-Hydroxydecanoyl-CoA <=> H+ + NADH + 3-Oxodecanoyl-CoA  (cytosol)
   KEGG R04743; MetaNetX MNXR100545

8. (S)-Hydroxyoctanoyl-CoA:NAD+ oxidoreductase, EC 1.1.1.35
   NAD + (S)-Hydroxyoctanoyl-CoA <=> H+ + NADH + 3-Oxooctanoyl-CoA  (cytosol)
   KEGG R04745; MetaNetX MNXR100544

9. 3alpha,7alpha,24-trihydroxy-5beta-cholestanoyl-CoA:NAD+ oxidoreductase, EC 1.1.1.35
   NAD + 3alpha,7alpha,24-Trihydroxy-5beta-cholestanoyl-CoA <=> H+ + NADH + 3alpha,7alpha-Dihydroxy-5beta-24-oxocholestanoyl-CoA  (cytosol)
   KEGG R04810; MetaNetX MNXR109134

10. 3alpha,7alpha,12alpha,24-tetrahydroxy-5beta-cholestanoyl-CoA:NAD+ oxidoreductase, EC 1.1.1.35
   NAD + 3alpha,7alpha,12alpha,24-Tetrahydroxy-5beta-cholestanoyl-CoA <=> H+ + NADH + 3alpha,7alpha,12alpha-Trihydroxy-5beta-24-oxocholestanoyl-CoA  (cytosol)
   KEGG R04812; MetaNetX MNXR109136

11. 3alpha,7alpha,12alpha,24-tetrahydroxy-5beta-cholestanoyl-CoA:NAD+ oxidoreductase, EC 1.1.1.35
   NAD + (24R,25R)-3alpha,7alpha,12alpha,24-Tetrahydroxy-5beta-cholestan-26- oyl-CoA <=> H+ + NADH + 3alpha,7alpha,12alpha-Trihydroxy-5beta-24-oxocholestanoyl-CoA  (cytosol)

12. (3S)-3-Hydroxyacyl-CoA:NAD+ oxidoreductase, EC 1.1.1.35
   NAD + (Hydroxymethylphenyl)succinyl-CoA <=> H+ + NADH + Benzoylsuccinyl-CoA  (cytosol)
   KEGG R05575; MetaNetX MNXR109693

13. (S)-3-hydroxyacyl-CoA:NAD+ oxidoreductase, EC 1.1.1.35
   H+ + NADH + 3-Oxoadipyl-CoA => NAD + (3S)-3-Hydroxyadipyl-CoA  (cytosol)
   KEGG R06941; MetaNetX MNXR100555

14. (3S)-3-Hydroxyacyl-CoA:NAD+ oxidoreductase, EC 1.1.1.35
   NAD + (S)-3-Hydroxyacyl-CoA <=> H+ + NADH + 3-Oxoacyl-CoA  (cytosol)
   KEGG R01778; MetaNetX MNXR100551

15. (S)-3-Hydroxytetradecanoyl-CoA:NAD+ oxidoreductase, EC 1.1.1.35
   H+ + NADH + 3-Oxotetradecanoyl-CoA => NAD + (S)-3-Hydroxytetradecanoyl-CoA  (cytosol)
   KEGG R04739; MetaNetX MNXR100547

16. rxn07680, EC 1.1.1.35
   NAD + 3-Hydroxy-OPC8-CoA <=> H+ + NADH + 3-Oxo-OPC8-CoA  (cytosol)
   KEGG R07890; MetaNetX MNXR111473

17. rxn07684, EC 1.1.1.35
   NAD + 3-Hydroxy-OPC6-CoA <=> H+ + NADH + 3-Oxo-OPC6-CoA  (cytosol)
   KEGG R07894; MetaNetX MNXR111477

18. rxn07688, EC 1.1.1.35
   NAD + 3-Hydroxy-OPC4-CoA <=> H+ + NADH + 3-Oxo-OPC4-CoA  (cytosol)
   KEGG R07898; MetaNetX MNXR111481

19. 3-hydroxy-5-methylhex-4-enoyl-CoA:NAD+ oxidoreductase, EC 1.1.1.35
   NAD + 3-Hydroxy-5-methylhex-4-enoyl-CoA <=> H+ + NADH + 5-Methyl-3-oxo-4-hexenoyl-CoA  (cytosol)
   KEGG R08094; MetaNetX MNXR111673

20. 3-hydroxyacyl-CoA dehydrogenase (3-oxooctadecanoyl-CoA), EC 1.1.1.35
   NAD + (S)-3-Hydroxyoctadecanoyl-CoA => H+ + NADH + 3-Oxostearoyl-CoA  (cytosol)

21. 3-Hydroxy-2-methylpropanoate:NAD+ oxidoreductase, EC 1.1.1.35
   NAD + (2R)-3-hydroxy-2-methylpropanoate <=> H+ + NADH + (2S)-2-methyl-3-oxopropanoate  (cytosol)

Subsystem: benzoyl-CoA biosynthesis